EMBL GEMs Actinoplanes awajinensis subsp mycoplanecinus NRRL B 16712: Transport, Outer Membrane Porin
Organism: Actinoplanes awajinensis subsp mycoplanecinus NRRL B 16712
93 reactions and 2 genes.
The model file names no subsystems; reactions are grouped by the subsystem or pathway that their identifiers have in BiGG, VMH, KEGG or MetaCyc, so a group may be only a fragment of its pathway.

1. 23cAMP transport via diffusion (extracellular to periplasm)
   2',3'-Cyclic AMP [extracellular space] <-> 2',3'-Cyclic AMP [periplasm]

2. 23cCMP transport via diffusion (extracellular to periplasm)
   2',3'-Cyclic CMP [extracellular space] <-> 2',3'-Cyclic CMP [periplasm]

3. 23cGMP transport via diffusion (extracellular to periplasm)
   2',3'-Cyclic GMP [extracellular space] <-> 2',3'-Cyclic GMP [periplasm]

4. 23cUMP transport via diffusion (extracellular to periplasm)
   2',3'-Cyclic UMP [extracellular space] <-> 2',3'-Cyclic UMP [periplasm]

5. 3 hydroxyphenylacetic acid transport via diffusion extracellular to periplasm
   3 Hydroxyphenylacetic acid [extracellular space] <-> 3 Hydroxyphenylacetic acid [periplasm]
   Genes: WP_067684438.1

6. 4-aminobutyrate transport via diffusion (extracellular to periplasm)
   4-Aminobutanoate [extracellular space] <-> 4-Aminobutanoate [periplasm]

7. Acetate transport via diffusion (extracellular to periplasm)
   Acetate [extracellular space] <-> Acetate [periplasm]
   Genes: WP_067699659.1

8. Agmatine transport via diffusion (extracellular to periplasm)
   Agmatine [extracellular space] <-> Agmatine [periplasm]

9. Allantoin transport via diffusion (extracellular to periplasm)
   Allantoin [extracellular space] <-> Allantoin [periplasm]

10. AMP transport via diffusion (extracellular to periplasm)
   AMP [extracellular space] <-> AMP [periplasm]

11. GlcNAc-anhMurNAc transport via diffusion (extracellular to periplasm)
   N-Acetyl-D-glucosamine(anhydrous)N-Acetylmuramic acid [extracellular space] <-> N-Acetyl-D-glucosamine(anhydrous)N-Acetylmuramic acid [periplasm]

12. L-ascorbate transport via diffusion (extracellular to periplasm)
   L-Ascorbate [extracellular space] <-> L-Ascorbate [periplasm]

13. Arsenite transport via diffusion (extracellular to periplasm)
   Arsenite [extracellular space] <-> Arsenite [periplasm]

14. Butanesulfonate transport via diffusion (extracellular to periplasm)
   Butanesulfonate [extracellular space] <-> Butanesulfonate [periplasm]
   Genes: WP_067699659.1

15. Butyrate transport via diffusion (extracellular to periplasm)
   Butyrate (n-C4:0) [extracellular space] <-> Butyrate (n-C4:0) [periplasm]
   Genes: WP_067699659.1

16. Calcium (Ca+2) transport via diffusion (extracellular to periplasm), EC 3.6.3.8
   Calcium [extracellular space] <-> Calcium [periplasm]
   Genes: WP_067699659.1

17. Cadmium (Cd+2) transport via diffusion (extracellular to periplasm)
   Cadmium [extracellular space] <-> Cadmium [periplasm]
   Genes: WP_067699659.1

18. Cellobiose transport transport via diffusion extracellular to periplasm
   Cellobiose [extracellular space] <-> Cellobiose [periplasm]
   Genes: WP_067684438.1

19. Cellobiose transport via permease
   Cellobiose [periplasm] -> Cellobiose [cytosol]

20. Chloride (Cl-1) transport via diffusion (extracellular to periplasm)
   Chloride [extracellular space] <-> Chloride [periplasm]
   Genes: WP_067699659.1

21. CMP transport via diffusion (extracellular to periplasm)
   CMP [extracellular space] <-> CMP [periplasm]

22. CO2 transport via diffusion (extracellular to periplasm)
   CO2 [extracellular space] <-> CO2 [periplasm]
   Genes: WP_067699659.1

23. Cobalt (Co+2) transport via diffusion (extracellular to periplasm)
   Co2+ [extracellular space] <-> Co2+ [periplasm]
   Genes: WP_067699659.1

24. Copper (Cu+2) transport via diffusion (extracellular to periplasm)
   Cu2+ [extracellular space] <-> Cu2+ [periplasm]
   Genes: WP_067699659.1

25. Copper (Cu+1) transport via diffusion (extracellular to periplasm)
   Cu+ [extracellular space] <-> Cu+ [periplasm]
   Genes: WP_067699659.1

26. L-cysteine transport via diffusion (extracellular to periplasm)
   L-Cysteine [extracellular space] <-> L-Cysteine [periplasm]

27. DAMP transport via diffusion (extracellular to periplasm)
   DAMP [extracellular space] <-> DAMP [periplasm]

28. D-arabinose transport via diffusion (extracellular to periplasm)
   D Arabinose [extracellular space] <-> D Arabinose [periplasm]
   Genes: WP_067684438.1

29. Decanoate transport via diffusion (extracellular to periplasm)
   Decanoate (n-C10:0) [extracellular space] <-> Decanoate (n-C10:0) [periplasm]

30. DCMP transport via diffusion (extracellular to periplasm)
   DCMP [extracellular space] <-> DCMP [periplasm]

31. DGMP transport via diffusion (extracellular to periplasm)
   DGMP [extracellular space] <-> DGMP [periplasm]

32. Deoxyguanosine transport via diffusion (extracellular to periplasm)
   Deoxyguanosine [extracellular space] <-> Deoxyguanosine [periplasm]

33. DTMP transport via diffusion (extracellular to periplasm)
   DTMP [extracellular space] <-> DTMP [periplasm]

34. Ethanesulfonate transport via diffusion (extracellular to periplasm)
   Ethanesulfonate [extracellular space] <-> Ethanesulfonate [periplasm]
   Genes: WP_067699659.1

35. Ethanol transport via diffusion (extracellular to periplasm)
   Ethanol [extracellular space] <-> Ethanol [periplasm]
   Genes: WP_067699659.1

36. Iron (II) transport via diffusion (extracellular to periplasm)
   Fe2+ [extracellular space] <-> Fe2+ [periplasm]
   Genes: WP_067699659.1

37. Iron (III) transport via diffusion (extracellular to periplasm)
   Fe3+ [extracellular space] <-> Fe3+ [periplasm]
   Genes: WP_067699659.1

38. Formate transport via diffusion (extracellular to periplasm)
   Formate [extracellular space] <-> Formate [periplasm]
   Genes: WP_067699659.1

39. L-fucose transport via diffusion (extracellular to periplasm)
   L-Fucose [extracellular space] <-> L-Fucose [periplasm]

40. D-galacturonate transport via diffusion (extracellular to periplasm)
   D-Galacturonate [extracellular space] <-> D-Galacturonate [periplasm]
   Genes: WP_067699659.1

41. D-glucuronat transport via diffusion (extracellular to periplasm)
   D-Glucuronate [extracellular space] <-> D-Glucuronate [periplasm]
   Genes: WP_067699659.1

42. Glycerol transport via diffusion (extracellular to periplasm)
   Glycerol [extracellular space] <-> Glycerol [periplasm]
   Genes: WP_067699659.1

43. GMP transport via diffusion (extracellular to periplasm)
   GMP [extracellular space] <-> GMP [periplasm]

44. Guanosine transport via diffusion (extracellular to periplasm)
   Guanosine [extracellular space] <-> Guanosine [periplasm]

45. H2O transport via diffusion (extracellular to periplasm)
   H2O [extracellular space] <-> H2O [periplasm]
   Genes: WP_067699659.1 (can also be spontaneous)

46. H2s transport via diffusion (extracellular to periplasm)
   Hydrogen sulfide [extracellular space] <-> Hydrogen sulfide [periplasm]

47. Hydrogen transport via diffusion (extracellular to periplasm)
   H2 [extracellular space] <-> H2 [periplasm]
   Genes: WP_067699659.1

48. 3-hydroxycinnamic acid transport via diffusion (extracellular to periplasm)
   3-hydroxycinnamic acid [extracellular space] <-> 3-hydroxycinnamic acid [periplasm]

49. Mercury (Hg+2) transport via diffusion (extracellular to periplasm)
   Hg2+ [extracellular space] <-> Hg2+ [periplasm]

50. L-histidine transport via diffusion (extracellular to periplasm)
   L-Histidine [extracellular space] <-> L-Histidine [periplasm]

51. 3-(3-hydroxyphenyl)propionate transport via diffusion (extracellular to periplasm)
   3-(3-hydroxy-phenyl)propionate [extracellular space] <-> 3-(3-hydroxy-phenyl)propionate [periplasm]

52. Proton transport via diffusion (extracellular to periplasm)
   H+ [extracellular space] <-> H+ [periplasm]
   Genes: WP_067699659.1

53. Hypoxanthine transport via diffusion (extracellular to periplasm)
   Hypoxanthine [extracellular space] <-> Hypoxanthine [periplasm]
   Genes: WP_067699659.1

54. L-isoleucine transport via diffusion (extracellular to periplasm)
   L-Isoleucine [extracellular space] <-> L-Isoleucine [periplasm]
   Genes: WP_067699659.1

55. IMP transport via diffusion (extracellular to periplasm)
   IMP [extracellular space] <-> IMP [periplasm]

56. Isethionate transport via diffusion (extracellular to periplasm)
   Isethionic acid [extracellular space] <-> Isethionic acid [periplasm]
   Genes: WP_067699659.1

57. Potassium transport via diffusion (extracellular to periplasm)
   Potassium [extracellular space] <-> Potassium [periplasm]
   Genes: WP_067699659.1

58. L-leucine transport via diffusion (extracellular to periplasm)
   L-Leucine [extracellular space] <-> L-Leucine [periplasm]
   Genes: WP_067699659.1

59. L-lysine transport via diffusion (extracellular to periplasm)
   L-Lysine [extracellular space] <-> L-Lysine [periplasm]
   Genes: WP_067699659.1

60. Methanol transport via diffusion (extracellular to periplasm)
   Methanol [extracellular space] <-> Methanol [periplasm]
   Genes: WP_067699659.1

61. Magnesium (Mg+2) transport via diffusion (extracellular to periplasm)
   Magnesium [extracellular space] <-> Magnesium [periplasm]
   Genes: WP_067699659.1

62. Manganese (Mn+2) transport via diffusion (extracellular to periplasm)
   Mn2+ [extracellular space] <-> Mn2+ [periplasm]
   Genes: WP_067699659.1

63. Methanesulfonate transport via diffusion (extracellular to periplasm)
   Methanesulfonate [extracellular space] <-> Methanesulfonate [periplasm]
   Genes: WP_067699659.1

64. Nitrious oxide transport via diffusion (extracellular to periplasm)
   Nitrous oxide [extracellular space] <-> Nitrous oxide [periplasm]

65. Sodium transport via diffusion (extracellular to periplasm)
   Sodium [extracellular space] <-> Sodium [periplasm]
   Genes: WP_067699659.1

66. Ammonia transport via diffusion (extracellular to periplasm)
   Ammonium [extracellular space] <-> Ammonium [periplasm]
   Genes: WP_067699659.1 (can also be spontaneous)

67. Nickel transport via diffusion (extracellular to periplasm)
   Nickel [extracellular space] <-> Nickel [periplasm]
   Genes: WP_067699659.1

68. Nitrite transport via diffusion (extracellular to periplasm)
   Nitrite [extracellular space] <-> Nitrite [periplasm]
   Genes: WP_067699659.1

69. Nitrate transport via diffusion (extracellular to periplasm)
   Nitrate [extracellular space] <-> Nitrate [periplasm]
   Genes: WP_067699659.1

70. Nitric oxide transport via diffusion (extracellular to periplasm)
   Nitric oxide [extracellular space] <-> Nitric oxide [periplasm]

71. Octanoate transport via diffusion (extracellular to periplasm)
   Octanoate (n-C8:0) [extracellular space] <-> Octanoate (n-C8:0) [periplasm]

72. Phosphate transport via diffusion (extracellular to periplasm)
   Phosphate [extracellular space] <-> Phosphate [periplasm]
   Genes: WP_067699659.1

73. Propionate transport via diffusion
   Propionate (n-C3:0) [extracellular space] <-> Propionate (n-C3:0) [periplasm]
   Genes: WP_067699659.1

74. Phosphonate transport via diffusion (extracellular to periplasm)
   Phosphonate [extracellular space] <-> Phosphonate [periplasm]

75. L-Prolinylglycine transport via diffusion (extracellular to periplasm)
   L-Prolinylglycine [extracellular space] <-> L-Prolinylglycine [periplasm]

76. Pyruvate transport via diffusion (extracellular to periplasm)
   Pyruvate [extracellular space] <-> Pyruvate [periplasm]
   Genes: WP_067699659.1

77. Raffinose transport transport via diffusion extracellular to periplasm
   Raffinose [extracellular space] <-> Raffinose [periplasm]
   Genes: WP_067684438.1

78. Ribose transport via diffusion (extracellular to periplasm)
   D-Ribose [extracellular space] <-> D-Ribose [periplasm]

79. Salicin transport transport via diffusion extracellular to periplasm
   Salicin [extracellular space] <-> Salicin [periplasm]
   Genes: WP_067684438.1

80. Shikimate transport via diffusion (extracellular to periplasm)
   Shikimate [extracellular space] <-> Shikimate [periplasm]

81. Sulfite transport via diffusion (extracellular to periplasm)
   Sulfite [extracellular space] <-> Sulfite [periplasm]
   Genes: WP_067699659.1

82. Sulfate transport via diffusion (extracellular to periplasm)
   Sulfate [extracellular space] <-> Sulfate [periplasm]
   Genes: WP_067699659.1

83. Sucrose transport transport via diffusion (extracellular to periplasm)
   Sucrose [extracellular space] <-> Sucrose [periplasm]

84. Sulfoaceate transport via diffusion (extracellular to periplasm)
   Sulfoacetate [extracellular space] <-> Sulfoacetate [periplasm]
   Genes: WP_067699659.1

85. D-tartrate transport via diffusion (extracellular to periplasm)
   D-tartrate [extracellular space] <-> D-tartrate [periplasm]

86. Taurine transport via diffusion (extracellular to periplasm)
   Taurine [extracellular space] <-> Taurine [periplasm]
   Genes: WP_067699659.1

87. Thiosulfate transport via diffusion (extracellular to periplasm)
   Thiosulfate [extracellular space] <-> Thiosulfate [periplasm]
   Genes: WP_067699659.1

88. UMP transport via diffusion (extracellular to periplasm)
   UMP [extracellular space] <-> UMP [periplasm]

89. L-valine transport via diffusion (extracellular to periplasm)
   L-Valine [extracellular space] <-> L-Valine [periplasm]
   Genes: WP_067699659.1

90. XMP transport via diffusion (extracellular to periplasm)
   Xanthosine 5'-phosphate [extracellular space] <-> Xanthosine 5'-phosphate [periplasm]

91. Xanthosine transport via diffusion (extracellular to periplasm)
   Xanthosine [extracellular space] <-> Xanthosine [periplasm]

92. D-xylose transport via diffusion (extracellular to periplasm)
   D-Xylose [extracellular space] <-> D-Xylose [periplasm]

93. Zinc (Zn+2) transport via diffusion (extracellular to periplasm)
   Zinc [extracellular space] <-> Zinc [periplasm]
   Genes: WP_067699659.1

Genes: WP_067684438.1, WP_067699659.1